One subsystem of EMBL GEMs Deinococcus swuensis DY59, a genome-scale metabolic model of Deinococcus swuensis DY59: 14 reactions and 22 genes.
The model file names no subsystems; reactions are grouped by the subsystem or pathway that their identifiers have in BiGG, VMH, KEGG or MetaCyc, so a group may be only a fragment of its pathway.

reaction | equation | compartment | EC | gene rule | PMID
Oxoglutarate dehydrogenase (dihydrolipoamide S-succinyltransferase) | CoA + S Succinyldihydrolipoamide → Succinyl-CoA + Dihydrolipoamide | cytosol | 2.3.1.61 | WP_039681995.1 or WP_039686167.1 | -
Succinyl-CoA synthetase (ADP-forming) | ATP + CoA + Succinate ⇌ ADP + Phosphate + Succinyl-CoA | cytosol | 6.2.1.5 | WP_039683712.1 and WP_039683714.1 | -
Fumarate reductase | Fumarate + Menaquinol 8 → Menaquinone 8 + Succinate | cytosol | - | WP_039684238.1 and WP_039684240.1 and WP_039684242.1 and WP_039684243.1 | -
Fumarate reductase | 2-Demethylmenaquinol 8 + Fumarate → 2-Demethylmenaquinone 8 + Succinate | cytosol | 1.3.99.1 | WP_039684238.1 and WP_039684240.1 and WP_039684242.1 and WP_039684243.1 | -
Fumarase | Fumarate + H2O ⇌ L-Malate | cytosol | 4.2.1.2 | WP_039686120.1 | -
Malate dehydrogenase | L-Malate + NAD+ ⇌ H+ + NADH + Oxaloacetate | cytosol | 1.1.1.37 | WP_039684809.1 or WP_039687549.1 | -
Citrate synthase | Acetyl-CoA + H2O + Oxaloacetate → Citrate + CoA + H+ | cytosol | 2.3.3.3 | WP_039685122.1 or WP_039685693.1 or WP_052195538.1 | -
Aconitase | Citrate ⇌ Isocitrate | cytosol | 4.2.1.3 | WP_039684945.1 or (WP_081994916.1 and WP_081995052.1) | -
Aconitase (half-reaction B, Isocitrate hydro-lyase) | Cis-Aconitate + H2O ⇌ Isocitrate | cytosol | 4.2.1.3 | WP_039684945.1 | -
Isocitrate dehydrogenase (NADP) | Isocitrate + NADP+ ⇌ 2-Oxoglutarate + CO2 + NADPH | cytosol | 1.1.1.42 | WP_039684703.1 | -
2-Oxogluterate dehydrogenase | 2-Oxoglutarate + CoA + NAD+ → CO2 + NADH + Succinyl-CoA | cytosol | 2.3.1.61 | (WP_039681995.1 and WP_039682121.1 and WP_039685625.1) or (WP_039681995.1 and WP_039685392.1 and WP_039685625.1) | -
Aconitase (half-reaction A, Citrate hydro-lyase) | Citrate ⇌ Cis-Aconitate + H2O | cytosol | 4.2.1.3 | WP_039684945.1 | -
Citrate lyase | Citrate → Acetate + Oxaloacetate | cytosol | 4.1.3.6 | WP_039685353.1 | -
Succinate dehydrogenase | FADH2 + Fumarate → FAD + Succinate | cytosol | 1.3.5.1 | WP_039684238.1 and WP_039684240.1 and WP_039684242.1 and WP_039684243.1 | -

Genes: WP_039684945.1, WP_081994916.1, WP_081995052.1, WP_039681995.1, WP_039686167.1, WP_039682121.1, WP_039685625.1, WP_039685392.1, WP_039685353.1, WP_039685122.1, WP_039685693.1, WP_052195538.1, WP_039684238.1, WP_039684240.1, WP_039684242.1, WP_039684243.1, WP_039686120.1, WP_039684703.1, WP_039684809.1, WP_039687549.1, WP_039683712.1, WP_039683714.1

Subsystem: Citric Acid Cycle